Glycolysis in Pseudescherichia vulneris NBRC 102420

Class: Carbohydrate degradation. Proteins placed by automatic annotation (unreviewed entries).

Sub-pathway: D-glyceraldehyde 3-phosphate and glycerone phosphate from D-glucose
Step 2 of 4: glucose-6-phosphate isomerase (EC 5.3.1.9). Genes: pgi (EV102420_04_00420, A0A090V1C5)
  alpha-D-glucose 6-phosphate = beta-D-fructose 6-phosphate [RHEA:11816]
Step 3 of 4: 6-phosphofructokinase (EC 2.7.1.11). Genes: pfkA (EV102420_25_00550, A0A090V749)
  beta-D-fructose 6-phosphate + ATP = beta-D-fructose 1,6-bisphosphate + ADP + H(+) [RHEA:16109]
Step 4 of 4: fructose-bisphosphate aldolase (EC 4.1.2.13). Genes: fbaA (EV102420_02_02870, A0A090VNL8)
  beta-D-fructose 1,6-bisphosphate = D-glyceraldehyde 3-phosphate + dihydroxyacetone phosphate [RHEA:14729]

Sub-pathway: D-glyceraldehyde 3-phosphate from glycerone phosphate
Step 1 of 1: triose-phosphate isomerase (EC 5.3.1.1). Genes: tpiA (EV102420_25_00580, A0A090V572)
  D-glyceraldehyde 3-phosphate = dihydroxyacetone phosphate [RHEA:18585]

Sub-pathway: pyruvate from D-glyceraldehyde 3-phosphate
Step 2 of 5: phosphoglycerate kinase (EC 2.7.2.3). Genes: pgk (EV102420_02_02880, A0A090UXT5)
  (2R)-3-phosphoglycerate + ATP = (2R)-3-phospho-glyceroyl phosphate + ADP [RHEA:14801]
Step 3 of 5: phosphoglycerate mutase (2,3-diphosphoglycerate-dependent) (EC 5.4.2.11); phosphoglycerate mutase (2,3-diphosphoglycerate-independent) (EC 5.4.2.12). Genes: gpmB (EV102420_02_03640, A0A090V0F5), gpmI (EV102420_18_00060, A0A090V5P1), gpmA (EV102420_13_01180, A0A090VUJ0)
  (2R)-2-phosphoglycerate = (2R)-3-phosphoglycerate [RHEA:15901]
Step 4 of 5: phosphopyruvate hydratase (EC 4.2.1.11). Genes: eno (EV102420_02_01680, A0A090UZY1)
  (2R)-2-phosphoglycerate = phosphoenolpyruvate + H2O [RHEA:10164]
Step 5 of 5: pyruvate kinase (EC 2.7.1.40). Genes: pykA (EV102420_10_01000, A0A090V2F5), pykF (EV102420_26_00280, A0A090V7E0)
  pyruvate + ATP = phosphoenolpyruvate + ADP + H(+) [RHEA:18157]
